5-methoxycarbonylmethyl-2-thiouridine-tRNA biosynthesis in Parastagonospora nodorum SN15

Class: tRNA modification. Proteins placed by automatic annotation (unreviewed entries).

Member: molybdopterin synthase sulfurtransferase (EC 2.8.1.11); molybdopterin-synthase adenylyltransferase (EC 2.7.7.80). Genes: uba4 (JI435_141500, A0A7U2FD31)
  [molybdopterin-synthase sulfur-carrier protein]-C-terminal Gly-Gly-AMP + S-sulfanyl-L-cysteinyl-[cysteine desulfurase] + AH2 = [molybdopterin-synthase sulfur-carrier protein]-C-terminal-Gly-aminoethanethioate + L-cysteinyl-[cysteine desulfurase] + A + AMP + 2 H(+) [RHEA:48612]
  [molybdopterin-synthase sulfur-carrier protein]-C-terminal Gly-Gly + ATP + H(+) = [molybdopterin-synthase sulfur-carrier protein]-C-terminal Gly-Gly-AMP + diphosphate [RHEA:43616]
Member: tRNA carboxymethyluridine synthase (EC 2.3.1.311). Genes: JI435_153220 (A0A7U2FDS8)
  uridine(34) in tRNA + acetyl-CoA + S-adenosyl-L-methionine + H2O = 5-(carboxymethyl)uridine(34) in tRNA + 5'-deoxyadenosine + L-methionine + CoA + 2 H(+) [RHEA:61020]
Other members. Genes: JI435_014820 (A0A7U2F0S4), NCS6 (JI435_066100, A0A7U2F5V7), JI435_086650 (A0A7U2F6R2), URM1 (JI435_161030, A0A7U2FFK8), JI435_052470 (A0A7U2FG74), JI435_161020 (A0A7U2FHK5), JI435_002360 (A0A7U2HU09), NCS2 (JI435_101930, A0A7U2I6B3)
